# Phytohormone action > cytokinin > biosynthesis

Organism: Capsicum annuum
Source: MapMan bin assignment (PLAZA 5.0)

Phytohormone action > cytokinin > biosynthesis > adenylate isopentenyltransferase (3):
- CAN.G667.7
- CAN.G610.74
- CAN.G609.10

Phytohormone action > cytokinin > biosynthesis > cytokinin phosphoribohydrolase (33):
CAN.G1001.49 CAN.G1008.3 CAN.G1147.2 CAN.G1181.16 CAN.G1186.34 CAN.G1245.18 CAN.G1271.21 CAN.G151.35 CAN.G1544.19 CAN.G1687.7 CAN.G17.9 CAN.G1966.2 CAN.G242.4 CAN.G28.7 CAN.G282.15 CAN.G298.20 CAN.G307.10 CAN.G311.12 CAN.G32224.1 CAN.G326.17 CAN.G36.17 CAN.G363.32 CAN.G4.8 CAN.G423.34 CAN.G552.4
CAN.G62.49 CAN.G631.40 CAN.G634.7 CAN.G657.6 CAN.G736.5 CAN.G75.11 CAN.G816.8 CAN.G856.4

Identifier: 11.4.1
Parent bin: Phytohormone action > cytokinin
Child terms with annotated genes: Phytohormone action > cytokinin > biosynthesis > adenylate isopentenyltransferase (3); Phytohormone action > cytokinin > biosynthesis > cytokinin phosphoribohydrolase (33)
